Organism: Devosia geojensis. Proteins placed by automatic annotation (unreviewed entries).

Member: apolipoprotein N-acyltransferase (EC 2.3.1.269). Genes: lnt (VE25_02445, A0A0F5FXN3)
  N-terminal S-1,2-diacyl-sn-glyceryl-L-cysteinyl-[lipoprotein] + a glycerophospholipid = N-acyl-S-1,2-diacyl-sn-glyceryl-L-cysteinyl-[lipoprotein] + a 2-acyl-sn-glycero-3-phospholipid + H(+) [RHEA:48228]

Pathway: lipoprotein biosynthesis (N-acyl transfer) (protein modification) in Devosia geojensis.
